Flagellar assembly - Planococcus rifietoensis
KEGG pathway prt02040
Organism: Planococcus rifietoensis (Prokaryotes > Bacteria > Bacilli > Planococcus)
Projected from a reference pathway through KEGG orthologs, so not all of it need apply to this organism.
Class: Cellular Processes > Cell motility

Genes
- AUC31_09135: flagellar hook-basal body protein FliE [K02408]
- AUC31_09130: flagellar MS-ring protein [K02409]
- AUC31_09125: flagellar motor switch protein FliG [K02410]
- AUC31_09120: hypothetical protein [K02411]
- fliI (AUC31_09115): flagellar protein export ATPase FliI [K02412; EC 7.4.2.8]
- AUC31_09110: flagellar export protein FliJ [K02413]
- AUC31_09105: hypothetical protein [K02414]
- AUC31_09185: flagellar basal body-associated protein FliL [K02415]
- AUC31_09085: flagellar motor switch protein FliM [K02416]
- AUC31_09080: hypothetical protein [K02417]
- AUC31_09075: hypothetical protein [K02418]
- AUC31_09070: flagellar biosynthesis protein flip [K02419]
- AUC31_09065: flagellar biosynthetic protein FliQ [K02420]
- AUC31_09060: flagellar biosynthetic protein FliR [K02421]
- flhA (AUC31_09050): flagellar biosynthesis protein FlhA [K02400]
- AUC31_09055: flagellar biosynthetic protein FlhB [K02401]
- AUC31_09145: flagellar biosynthesis protein FlgB [K02387]
- AUC31_09140: flagellar basal-body rod protein FlgC [K02388]
- AUC31_09100: flagellar biosynthesis protein FlgD [K02389]
- flgG (AUC31_09095): flagellar basal-body rod protein FlgG [K02390]
- AUC31_09150: flagellar biosynthesis protein FlgG [K02391]
- AUC31_09155: flagellar hook-basal body protein [K02392]
- AUC31_09165: hypothetical protein [K02396]
- AUC31_09160: flagellar biosynthesis protein FlgL [K02397]
- AUC31_09225: flagellin [K02406]
- AUC31_09210: flagellar cap protein [K02407]
- AUC31_09200: flagellar protein FliS [K02422]
- AUC31_09205: hypothetical protein [K02423]
- AUC31_09195: flagellar motor protein MotA [K02556]
- AUC31_09190: flagellar motor protein MotB [K02557]
- AUC31_09175: flagellar biosynthesis protein FlgM [K02398]
- AUC31_08975: amino acid ABC transporter substrate-binding protein [K02424]
- AUC31_10605: amino acid ABC transporter substrate-binding protein [K02424]
- AUC31_13780: amino acid ABC transporter substrate-binding protein [K02424]
- AUC31_17130: amino acid ABC transporter substrate-binding protein [K02424]
- AUC31_02595: RNA polymerase subunit sigma [K03086]
- AUC31_09035: RNA polymerase subunit sigma [K02405]
